5-methoxycarbonylmethyl-2-thiouridine-tRNA biosynthesis in Malus baccata

Class: tRNA modification. Proteins placed by automatic annotation (unreviewed entries).

Member: molybdopterin-synthase adenylyltransferase (EC 2.7.7.80); molybdopterin synthase sulfurtransferase (EC 2.8.1.11). Genes: MOCS3 (C1H46_040026, A0A540KJT2)
  [molybdopterin-synthase sulfur-carrier protein]-C-terminal Gly-Gly + ATP + H(+) = [molybdopterin-synthase sulfur-carrier protein]-C-terminal Gly-Gly-AMP + diphosphate [RHEA:43616]
  [molybdopterin-synthase sulfur-carrier protein]-C-terminal Gly-Gly-AMP + S-sulfanyl-L-cysteinyl-[cysteine desulfurase] + AH2 = [molybdopterin-synthase sulfur-carrier protein]-C-terminal-Gly-aminoethanethioate + L-cysteinyl-[cysteine desulfurase] + A + AMP + 2 H(+) [RHEA:48612]
Member: molybdopterin synthase sulfurtransferase (EC 2.8.1.11); molybdopterin-synthase adenylyltransferase (EC 2.7.7.80). Genes: MOCS3 (C1H46_029725, A0A540LEJ8)
  [molybdopterin-synthase sulfur-carrier protein]-C-terminal Gly-Gly-AMP + S-sulfanyl-L-cysteinyl-[cysteine desulfurase] + AH2 = [molybdopterin-synthase sulfur-carrier protein]-C-terminal-Gly-aminoethanethioate + L-cysteinyl-[cysteine desulfurase] + A + AMP + 2 H(+) [RHEA:48612]
  [molybdopterin-synthase sulfur-carrier protein]-C-terminal Gly-Gly + ATP + H(+) = [molybdopterin-synthase sulfur-carrier protein]-C-terminal Gly-Gly-AMP + diphosphate [RHEA:43616]
Other members. Genes: C1H46_045106 (A0A540K562), C1H46_043553 (A0A540K9K8), C1H46_038905 (A0A540KNH7), C1H46_021358 (A0A540M2S4), C1H46_017310 (A0A540MEA5), C1H46_010588 (A0A540MYB4), NCS6 (C1H46_006826, A0A540N8Y6), C1H46_003333 (A0A540NKC2), C1H46_002589 (A0A540NL31)
